Subunit: HIP1R
Organism: Homo sapiens

Predicted complexes listed under this subunit:
1. HIP1, HIP1R [hu.MAP2]
2. HIP1R, PFKFB3 [hu.MAP]
3. HIP1, GAK, HIP1R, UBE2E1 [hu.MAP2]
4. HIP1, HIP1R, CPNE2, EBF3, USP24 [hu.MAP2]
5. HIP1, PIK3C2A, GAK, HIP1R, STAMBPL1 [hu.MAP2]
6. HIP1R, PICALM, DENND1A, STAMBPL1, GTSE1 [hu.MAP]